MapMan bin: Protein biosynthesis > ribosome biogenesis > small ribosomal subunit (SSU) > SSU processome > pre-40S ribosomal subunit nuclear assembly > UtpC module
Species: Solanum lycopersicum
Database: MapMan bin assignment (PLAZA 5.0)
Identifier: 17.1.3.2.1.4
Parent bin: Protein biosynthesis > ribosome biogenesis > small ribosomal subunit (SSU) > SSU processome > pre-40S ribosomal subunit nuclear assembly
Child terms with annotated genes: Protein biosynthesis > ribosome biogenesis > small ribosomal subunit (SSU) > SSU processome > pre-40S ribosomal subunit nuclear assembly > UtpC module > assembly factor (UTP22) (1); Protein biosynthesis > ribosome biogenesis > small ribosomal subunit (SSU) > SSU processome > pre-40S ribosomal subunit nuclear assembly > UtpC module > assembly factor (RRP7) (2)

Protein biosynthesis > ribosome biogenesis > small ribosomal subunit (SSU) > SSU processome > pre-40S ribosomal subunit nuclear assembly > UtpC module > assembly factor (UTP22) (1):
LOC101260390

Protein biosynthesis > ribosome biogenesis > small ribosomal subunit (SSU) > SSU processome > pre-40S ribosomal subunit nuclear assembly > UtpC module > assembly factor (RRP7) (2):
- LOC101259128 (uncharacterized LOC101259128)
- LOC101268734 (uncharacterized LOC101268734)
